A KEGG organism pathway
Organism: Oceanisphaera avium (Prokaryotes > Bacteria > other Gammaproteobacteria > Oceanisphaera)
Derived from the reference map by orthology, which does not show that the pathway is active here.

[Reaction sequence 1]
1. UDP-N-acetyl-alpha-D-glucosamine => UDP-3-O-(3-hydroxytetradecanoyl)-N-acetylglucosamine. (3R)-3-Hydroxytetradecanoyl-[acyl-carrier protein] + UDP-N-acetyl-alpha-D-glucosamine <=> Acyl-carrier protein + UDP-3-O-(3-hydroxytetradecanoyl)-N-acetylglucosamine (R04567, EC 2.3.1.129). Catalysed by UDP-N-acetylglucosamine acyltransferase: CBP12_00670.
2. UDP-3-O-(3-hydroxytetradecanoyl)-N-acetylglucosamine => UDP-3-O-(3-hydroxytetradecanoyl)-D-glucosamine. UDP-3-O-(3-hydroxytetradecanoyl)-N-acetylglucosamine + H2O <=> UDP-3-O-(3-hydroxytetradecanoyl)-D-glucosamine + Acetate (R04587, EC 3.5.1.108). Catalysed by UDP-3-O-[3-hydroxymyristoyl] N-acetylglucosamine deacetylase: CBP12_12350.
3. UDP-3-O-(3-hydroxytetradecanoyl)-D-glucosamine => UDP-2,3-bis(3-hydroxytetradecanoyl)glucosamine. UDP-3-O-(3-hydroxytetradecanoyl)-D-glucosamine + (3R)-3-Hydroxytetradecanoyl-[acyl-carrier protein] <=> UDP-2,3-bis(3-hydroxytetradecanoyl)glucosamine + Acyl-carrier protein (R04550, EC 2.3.1.191). Catalysed by UDP-3-O-[3-hydroxymyristoyl] glucosamine N-acyltransferase: lpxD (CBP12_00660).
4. UDP-2,3-bis(3-hydroxytetradecanoyl)glucosamine => Lipid X. UDP-2,3-bis(3-hydroxytetradecanoyl)glucosamine + H2O <=> UMP + Lipid X (R04549, EC 3.6.1.54). Catalysed by UDP-2,3-diacylglucosamine hydrolase: CBP12_01490.
5. UDP-2,3-bis(3-hydroxytetradecanoyl)glucosamine + Lipid X => Lipid A disaccharide. UDP-2,3-bis(3-hydroxytetradecanoyl)glucosamine + Lipid X <=> UDP + Lipid A disaccharide (R04606, EC 2.4.1.182). Catalysed by lipid-A-disaccharide synthase: CBP12_00675.
6. Lipid A disaccharide => 2,3,2'3'-Tetrakis(3-hydroxytetradecanoyl)-D-glucosaminyl-1,6-beta-D-glucosamine 1,4'-bisphosphate. ATP + Lipid A disaccharide <=> ADP + 2,3,2'3'-Tetrakis(3-hydroxytetradecanoyl)-D-glucosaminyl-1,6-beta-D-glucosamine 1,4'-bisphosphate (R04657, EC 2.7.1.130). Catalysed by tetraacyldisaccharide 4'-kinase: CBP12_01720.
7. 2,3,2'3'-Tetrakis(3-hydroxytetradecanoyl)-D-glucosaminyl-1,6-beta-D-glucosamine 1,4'-bisphosphate => 3-Deoxy-D-manno-octulosonyl-lipid IV(A). 2,3,2'3'-Tetrakis(3-hydroxytetradecanoyl)-D-glucosaminyl-1,6-beta-D-glucosamine 1,4'-bisphosphate + CMP-3-deoxy-D-manno-octulosonate <=> 3-Deoxy-D-manno-octulosonyl-lipid IV(A) + CMP (R04658, EC 2.4.99.12). Catalysed by 3-deoxy-D-manno-octulosonic-acid transferase: CBP12_09405.
8. 3-Deoxy-D-manno-octulosonyl-lipid IV(A) => KDO2-lipid IVA. 3-Deoxy-D-manno-octulosonyl-lipid IV(A) + CMP-3-deoxy-D-manno-octulosonate <=> KDO2-lipid IVA + CMP (R05074, EC 2.4.99.13). Catalysed by 3-deoxy-D-manno-octulosonic-acid transferase: CBP12_09405.
9. KDO2-lipid IVA => Lauroyl-KDO2-lipid IV(A). Dodecanoyl-[acyl-carrier protein] + KDO2-lipid IVA <=> Lauroyl-KDO2-lipid IV(A) + Acyl-carrier protein (R05146, EC 2.3.1.241). Catalysed by Kdo2-lipid IVA lauroyltransferase/acyltransferase: CBP12_08295.
10. Lauroyl-KDO2-lipid IV(A) => KDO2-lipid A. Tetradecanoyl-[acp] + Lauroyl-KDO2-lipid IV(A) <=> KDO2-lipid A + Acyl-carrier protein (R05075, EC 2.3.1.243). Catalysed by lauroyl-Kdo2-lipid IVA myristoyltransferase: CBP12_02965.

[Further reactions]
  Lipid IVB => Deacyl-lipid IVB. Lipid IVB + H2O <=> Deacyl-lipid IVB + (R)-3-Hydroxymyristic acid (R12198, EC 3.1.1.-). Catalysed by lipid A 3-O-deacylase: CBP12_00295.
  2,3,2'3'-Tetrakis(3-hydroxytetradecanoyl)-D-glucosaminyl-1,6-beta-D-glucosamine 1,4'-bisphosphate => Deacyl-lipid IVA. 2,3,2'3'-Tetrakis(3-hydroxytetradecanoyl)-D-glucosaminyl-1,6-beta-D-glucosamine 1,4'-bisphosphate + H2O <=> Deacyl-lipid IVA + (R)-3-Hydroxymyristic acid (R12199, EC 3.1.1.-). Catalysed by lipid A 3-O-deacylase: CBP12_00295.
  3-Deoxy-D-manno-octulosonyl-lipid IV(A) => 4-O-Phospho-alpha-Kdo-(2->6)-lipid IVA. 3-Deoxy-D-manno-octulosonyl-lipid IV(A) + ATP <=> 4-O-Phospho-alpha-Kdo-(2->6)-lipid IVA + ADP (R09767, EC 2.7.1.166). Catalysed by 3-deoxy-D-manno-octulosonic acid kinase: CBP12_09415.
  (9Z)-Hexadec-9-enoyl-KDO2-lipid IV(A) => Palmitoleoyl-myristoyl-KDO2-lipid A. Tetradecanoyl-[acp] + (9Z)-Hexadec-9-enoyl-KDO2-lipid IV(A) <=> Palmitoleoyl-myristoyl-KDO2-lipid A + Acyl-carrier protein (R12197, EC 2.3.1.243). Catalysed by lauroyl-Kdo2-lipid IVA myristoyltransferase: CBP12_02965.
  KDO2-lipid A => KDO2-lipid A 1-diphosphate. di-trans,poly-cis-Undecaprenyl diphosphate + KDO2-lipid A <=> di-trans,poly-cis-Undecaprenyl phosphate + KDO2-lipid A 1-diphosphate (R11186, EC 2.7.4.29). Catalysed by Kdo2-lipid A phosphotransferase: CBP12_09165, CBP12_11925.
  D-Arabinose 5-phosphate => 3-Deoxy-D-manno-octulosonate 8-phosphate. 3-Deoxy-D-manno-octulosonate 8-phosphate + Orthophosphate <=> Phosphoenolpyruvate + D-Arabinose 5-phosphate + H2O (R03254, EC 2.5.1.55). Catalysed by 2-dehydro-3-deoxyphosphooctonate aldolase (KDO 8-P synthase): CBP12_06205.
  3-Deoxy-D-manno-octulosonate 8-phosphate => 3-Deoxy-D-manno-octulosonate. 3-Deoxy-D-manno-octulosonate 8-phosphate + H2O <=> 3-Deoxy-D-manno-octulosonate + Orthophosphate (R03350, EC 3.1.3.45). Catalysed by 3-deoxy-D-manno-octulosonate 8-phosphate phosphatase (KDO 8-P phosphatase): CBP12_12150.
  3-Deoxy-D-manno-octulosonate => CMP-3-deoxy-D-manno-octulosonate. CTP + 3-Deoxy-D-manno-octulosonate <=> Diphosphate + CMP-3-deoxy-D-manno-octulosonate (R03351, EC 2.7.7.38). Catalysed by 3-deoxy-manno-octulosonate cytidylyltransferase (CMP-KDO synthetase): CBP12_01730.
  Sedoheptulose 7-phosphate <=> D-glycero-beta-D-manno-Heptose 7-phosphate (R05645, EC 5.3.1.28). Catalysed by D-sedoheptulose 7-phosphate isomerase: CBP12_06195.
  D-glycero-beta-D-manno-Heptose 7-phosphate => D-glycero-beta-D-manno-Heptose 1,7-bisphosphate. ATP + D-glycero-beta-D-manno-Heptose 7-phosphate <=> ADP + D-glycero-beta-D-manno-Heptose 1,7-bisphosphate (R05646, EC 2.7.1.167). Catalysed by D-beta-D-heptose 7-phosphate kinase / D-beta-D-heptose 1-phosphate adenosyltransferase: CBP12_08290.
  D-glycero-beta-D-manno-Heptose 1,7-bisphosphate => D-glycero-beta-D-manno-Heptose 1-phosphate. D-glycero-beta-D-manno-Heptose 1,7-bisphosphate + H2O <=> D-glycero-beta-D-manno-Heptose 1-phosphate + Orthophosphate (R05647, EC 3.1.3.82). Catalysed by D-glycero-D-manno-heptose 1,7-bisphosphate phosphatase: CBP12_08730.
  D-glycero-beta-D-manno-Heptose 1-phosphate => ADP-D-glycero-beta-D-manno-heptose. ATP + D-glycero-beta-D-manno-Heptose 1-phosphate <=> Diphosphate + ADP-D-glycero-beta-D-manno-heptose (R05644, EC 2.7.7.70). Catalysed by D-beta-D-heptose 7-phosphate kinase / D-beta-D-heptose 1-phosphate adenosyltransferase: CBP12_08290.
  ADP-D-glycero-beta-D-manno-heptose <=> ADP-L-glycero-beta-D-manno-heptose (R05176, EC 5.1.3.20). Catalysed by ADP-L-glycero-D-manno-heptose 6-epimerase: CBP12_09370.
  Sedoheptulose 7-phosphate <=> D-glycero-alpha-D-manno-Heptose 7-phosphate (R09769, EC 5.3.1.28). Catalysed by D-sedoheptulose 7-phosphate isomerase: CBP12_06195.
  D-glycero-alpha-D-manno-Heptose 1,7-bisphosphate => D-glycero-alpha-D-manno-Heptose 1-phosphate. D-glycero-alpha-D-manno-Heptose 1,7-bisphosphate + H2O <=> D-glycero-alpha-D-manno-Heptose 1-phosphate + Orthophosphate (R09771, EC 3.1.3.83). Catalysed by D-glycero-D-manno-heptose 1,7-bisphosphate phosphatase: CBP12_08730.
  Octadecanoyl-[acyl-carrier protein] + H. pylori KDO2-lipid IVA <=> Stearoyl-KDO2-lipid IVA + Acyl-carrier protein (R12193, EC 2.3.1.-). Catalysed by Kdo2-lipid IVA lauroyltransferase/acyltransferase: CBP12_08295.
  D-Arabinose 5-phosphate <=> D-Ribulose 5-phosphate (R01530, EC 5.3.1.13). Catalysed by arabinose-5-phosphate isomerase: CBP12_12155.
  3-Deoxy-D-manno-octulosonyl-lipid IV(A) + CMP-3-deoxy-D-manno-octulosonate <=> Di[3-deoxy-D-manno-octulosonyl]-lipid IV(A) + CMP (R06285, EC 2.4.99.13). Catalysed by 3-deoxy-D-manno-octulosonic-acid transferase: CBP12_09405.

[Other genes on the map]
  CBP12_09395: lipopolysaccharide heptosyltransferase II [K02843; EC 2.4.99.24]
  CBP12_00595: hypothetical protein [K02847; EC 2.4.99.26]

The pathway described above: Lipopolysaccharide biosynthesis - Oceanisphaera avium
KEGG pathway ocm00540
Class: Metabolism > Glycan biosynthesis and metabolism

[Modules complete in this genome]
  KDO2-lipid A biosynthesis, Raetz pathway, LpxL-LpxM type (M00060)
